Organism: Brevundimonas naejangsanensis. Proteins placed by automatic annotation (unreviewed entries).

Member: phosphatidylglycerol--prolipoprotein diacylglyceryl transferase (EC 2.5.1.145). Genes: lgt (DA69_01755, A0A172Y314), lgt (D8I30_01595, A0A494RCH6)
  L-cysteinyl-[prolipoprotein] + a 1,2-diacyl-sn-glycero-3-phospho-(1'-sn-glycerol) = an S-1,2-diacyl-sn-glyceryl-L-cysteinyl-[prolipoprotein] + sn-glycerol 1-phosphate + H(+) [RHEA:56712]

Pathway: lipoprotein biosynthesis (diacylglyceryl transfer) (protein modification) in Brevundimonas naejangsanensis.
